GMP biosynthesis via salvage pathway in Photobacterium chitinilyticum

Class: Purine metabolism. Proteins placed by automatic annotation (unreviewed entries).

Sub-pathway: GMP from guanine
Step 1 of 1: hypoxanthine phosphoribosyltransferase (EC 2.4.2.8); xanthine phosphoribosyltransferase (EC 2.4.2.22). Genes: gpt (EDI28_00035, A0A3S3UNC0)
  IMP + diphosphate = hypoxanthine + 5-phospho-alpha-D-ribose 1-diphosphate [RHEA:17973]
  GMP + diphosphate = guanine + 5-phospho-alpha-D-ribose 1-diphosphate [RHEA:25424]
  XMP + diphosphate = xanthine + 5-phospho-alpha-D-ribose 1-diphosphate [RHEA:10800]

Not placed at a step:
Member: inosine kinase (EC 2.7.1.73). Genes: gsk (EDI28_04960, A0A3S4TQ17), gsk (EDI28_11485, A0A444JQ06)
  inosine + ATP = IMP + ADP + H(+) [RHEA:21140]
  guanosine + ATP = GMP + ADP + H(+) [RHEA:27710]
